A KEGG organism pathway
Organism: Ursus arctos (brown bear) (Eukaryotes > Animals > Mammals > Carnivora)
Derived from the reference map by orthology, which does not show that the pathway is active here.

[Interactions and regulation (reference wiring, genes placed by orthology)]
  CASP3 activates XKR9 group (XKR9, XKR7, XKR4, XKR6).
  CASP3 inhibits ATP8A2 group (ATP8A2, ATP8A1, ATP11C, ATP11A, ATP11B, 113251194 [DRS2]).
  XKR9 group binds BSG.
  XKR9 group changes state to Phosphatidylserine.
  Phosphatidylserine binds MFGE8, GAS6, PROS1, ADGRB1, TIMD4/HAVCR1/HAVCR2, AGER and STAB1/STAB2.
  MFGE8 binds ITGAV.
  ITGAV binds ITGB3/ITGB5.
  ITGB3/ITGB5 binds PTK2.
  PTK2 phosphorylates BCAR1.
  BCAR1 binds CRKL/CRK.
  CRKL/CRK activates DOCK1 by binding.
  DOCK1 activates RAC1.
  RAC1 activates 113260353 [ABCA1]/130543285 [ABCA1].
  GAS6 binds MERTK, AXL and TYRO3.
  MERTK indirectly activates MAPK1/MAPK3.
  MAPK1/MAPK3 indirectly induces expression of PTGS2 and ATP2A2/ATP2A1/ATP2A3.
  PTGS2 indirectly activates Prostaglandin E2.
  Prostaglandin E2 activates PTGER2/PTGER4.
  PTGER2/PTGER4 indirectly activates CREB1.
  CREB1 induces expression of TGFB1.
  ATP2A2/ATP2A1/ATP2A3 indirectly inhibits CAMK2D group (CAMK2D, CAMK2B, CAMK2G, CAMK2A).
  CAMK2D group phosphorylates MAPK11 group (MAPK11, MAPK12, MAPK14, MAPK13).
  MAPK11 group phosphorylates MAPKAPK2.
  MAPKAPK2 changes state to ALOX5 (phosphorylation).
  AXL binds ELMO1.
  ELMO1 binds DOCK1.
  TYRO3 binds ELMO1.
  PROS1 binds MERTK and TYRO3.
  ADGRB1 binds ELMO1.
  TIMD4/HAVCR1/HAVCR2 activates RAC1.
  AGER binds RAC1.
  STAB1/STAB2 binds GULP1.
  GULP1 activates RAC1.
  ATP8A2 group binds CDC50B/CDC50A/113250527 [TMEM30].
  ATP8A2 group changes state to Phosphatidylserine.
  ATP binds P2RY2 group (P2RY2, P2RY6, P2RY12, 113253701 [P2RY6]).
  UTP binds P2RY2 group.
  Sphingosine 1-phosphate binds S1PR1.
  S1PR1 activates NFATC2 group (NFATC2, NFATC1, NFATC3, NFATC4).
  NFATC2 group induces expression of HIF1A/ARNT.
  HIF1A/ARNT induces expression of EPO.
  EPO binds EPOR.
  EPOR activates JAK2.
  JAK2 phosphorylates MAPK1/MAPK3.
  MAPK1/MAPK3 activates CEBPB.
  CEBPB induces expression of PPARG.
  PPARG binds RXRA.
  PPARG induces expression of MERTK, GAS6, MFGE8 and CD36.
  CX3CL1 binds CX3CR1.
  CX3CR1 indirectly induces expression of MERTK.
  THBS1 binds CD36.
  CD36 indirectly activates MAP2K1/MAP2K2.
  MAP2K1/MAP2K2 phosphorylates MAPK1/MAPK3.
  ANO6 group (ANO6, ANO3, ANO4, ANO5, ANO7, ANO9) changes state to Phosphatidylserine.
  CALR binds LRP1 and C1QA/C1QB/C1QC.
  C1QA/C1QB/C1QC binds LRP1 and SCARF1.
  LRP1 binds GULP1.
  SCARF1 binds GULP1.
  CD47 binds SIRPA group (SIRPA, 113249538 [SIRPA_B1_G], 113258254 [SIRPA_B1_G], 113258420 [SIRPA_B1_G], 113258421 [SIRPA_B1_G]).
  SIRPA group activates PTPN6, PTPN11/113270688 [PTPN11], 113247259 [SIGLEC10] and PECAM1.
  113247259 [SIGLEC10] activates PTPN6 and PTPN11/113270688 [PTPN11].
  PECAM1 activates PTPN6.
  PECAM1 binds PECAM1.
  ADAM17/ADAM10/ADAM9 inhibits MERTK.
  MEGF11/MEGF10 binds C1QA/C1QB/C1QC and GULP1.
  RAB5A/RAB5B/RAB5C binds TGFBRAP1 group (TGFBRAP1, VPS8, VPS11, VPS16, VPS18, VPS33A).
  S-Adenosyl-L-methionine activates DNMT3A.
  DNMT3A indirectly inhibits DUSP2 group (DUSP2, DUSP8, DUSP5, DUSP7, DUSP16, DUSP4).
  DUSP2 group inhibits MAPK1/MAPK3.
  NAD+ activates SIRT1.
  SIRT1 activates PBX1.
  PBX1 induces expression of IL10.
  SLC66A1 changes state to L-Arginine.
  VPS11 group (VPS11, VPS16, VPS18, VPS33A, VPS39, VPS41) binds RAB7A/RAB7B.
  LIPA activates NR1H3/NR1H2 and PPARD/PPARG.
  NR1H3/NR1H2 induces expression of ALOX15, 113260353 [ABCA1]/130543285 [ABCA1] and TGFB1.
  PLA2G15 activates PPARD/PPARG.

[Genes]
  113252198: cytochrome b-c1 complex subunit Rieske, mitochondrial [K00411; EC 7.1.1.8]
  ALOX15 (113271093): polyunsaturated fatty acid lipoxygenase ALOX15 [K00460; EC 1.13.11.33]
  ALOX5 (113243124): polyunsaturated fatty acid 5-lipoxygenase [K00461; EC 1.13.11.34]
  LIPA (113258966): lysosomal acid lipase/cholesteryl ester hydrolase [K01052; EC 3.1.1.13]
  ARG2 (113248317): arginase-2, mitochondrial [K01476; EC 3.5.3.1]
  ARG1 (113259447): arginase-1 isoform X1 [K01476; EC 3.5.3.1]
  113268382: antizyme inhibitor 2-like isoform X1 [K01581; EC 4.1.1.17]
  ODC1 (113269829): ornithine decarboxylase [K01581; EC 4.1.1.17]
  CASP3 (113262259): caspase-3 isoform X3 [K02187; EC 3.4.22.56]
  PANX1 (113259825): pannexin-1 [K03443]
  PROS1 (113249470): protein S [K03908]
  C1QA (113268538): complement C1q subcomponent subunit A [K03986]
  C1QB (113268536): complement C1q subcomponent subunit B [K03987]
  C1QC (113268537): complement C1q subcomponent subunit C [K03988]
  CX3CR1 (113253798): CX3C chemokine receptor 1 [K04192]
  PTGER2 (113242376): prostaglandin E2 receptor EP2 subtype [K04259]
  PTGER4 (113260927): prostaglandin E2 receptor EP4 subtype [K04261]
  P2RY2 (113269285): P2Y purinoceptor 2 isoform X1 [K04269]
  113253701: P2Y purinoceptor 6 [K04272]
  P2RY6 (113269287): P2Y purinoceptor 6 [K04272]
  S1PR1 (113254338): sphingosine 1-phosphate receptor 1 [K04288]
  P2RY12 (113254065): P2Y purinoceptor 12 [K04298]
  MAP2K1 (113240885): dual specificity mitogen-activated protein kinase kinase 1 isoform X1 [K04368; EC 2.7.12.2]
  MAP2K2 (113242822): dual specificity mitogen-activated protein kinase kinase 2 [K04369; EC 2.7.12.2]
  MAPK1 (113247020): mitogen-activated protein kinase 1 [K04371; EC 2.7.11.24]
  MAPK3 (113267646): LOW QUALITY PROTEIN: mitogen-activated protein kinase 3 [K04371; EC 2.7.11.24]
  RAC1 (113267943): ras-related C3 botulinum toxin substrate 1 isoform X2 [K04392]
  CASP7 (113251949): caspase-7 [K04397; EC 3.4.22.60]
  CRKL (113247057): crk-like protein [K04438]
  CRK (113269112): adapter molecule crk isoform X1 [K04438]
  MAPK11 (113241613): mitogen-activated protein kinase 11 [K04441; EC 2.7.11.24]
  MAPK12 (113241615): mitogen-activated protein kinase 12 [K04441; EC 2.7.11.24]
  MAPK14 (113243852): mitogen-activated protein kinase 14 isoform X1 [K04441; EC 2.7.11.24]
  MAPK13 (113243854): mitogen-activated protein kinase 13 [K04441; EC 2.7.11.24]
  MAPKAPK2 (113242594): MAP kinase-activated protein kinase 2 [K04443; EC 2.7.11.1]
  NFATC1 (113253544): nuclear factor of activated T-cells, cytoplasmic 1 isoform X1 [K04446]
  JAK2 (113270160): tyrosine-protein kinase JAK2 isoform X1 [K04447; EC 2.7.10.2]
  DUSP2 (113241976): dual specificity protein phosphatase 2 [K04459; EC 3.1.3.16, 3.1.3.48]
  DUSP8 (113243950): dual specificity protein phosphatase 8 isoform X1 [K04459; EC 3.1.3.16, 3.1.3.48]
  DUSP5 (113251922): dual specificity protein phosphatase 5 [K04459; EC 3.1.3.16, 3.1.3.48]
  DUSP7 (113256941): dual specificity protein phosphatase 7 [K04459; EC 3.1.3.16, 3.1.3.48]
  DUSP16 (113257873): dual specificity protein phosphatase 16 [K04459; EC 3.1.3.16, 3.1.3.48]
  DUSP4 (113262120): dual specificity protein phosphatase 4 [K04459; EC 3.1.3.16, 3.1.3.48]
  PPARD (113243841): peroxisome proliferator-activated receptor delta [K04504]
  CAMK2D (113255589): calcium/calmodulin-dependent protein kinase type II subunit delta isoform X3 [K04515; EC 2.7.11.17]
  CAMK2B (113257849): LOW QUALITY PROTEIN: calcium/calmodulin-dependent protein kinase type II subunit beta [K04515; EC 2.7.11.17]
  CAMK2G (113259192): calcium/calmodulin-dependent protein kinase type II subunit gamma isoform X7 [K04515; EC 2.7.11.17]
  CAMK2A (113263946): calcium/calmodulin-dependent protein kinase type II subunit alpha isoform X3 [K04515; EC 2.7.11.17]
  LRP1 (113256392): prolow-density lipoprotein receptor-related protein 1 [K04550]
  ADGRB1 (113247959): LOW QUALITY PROTEIN: adhesion G protein-coupled receptor B1 [K04596]
  SPHK2 (113243339): sphingosine kinase 2 isoform X1 [K04718; EC 2.7.1.91]
  SPHK1 (113244597): sphingosine kinase 1 isoform X1 [K04718; EC 2.7.1.91]
  EPOR (113243022): erythropoietin receptor [K05079]
  AXL (113243543): tyrosine-protein kinase receptor UFO [K05115; EC 2.7.10.1]
  TYRO3 (113242004): tyrosine-protein kinase receptor TYRO3 isoform X3 [K05116; EC 2.7.10.1]
  MERTK (113242400): tyrosine-protein kinase Mer [K05117; EC 2.7.10.1]
  EPO (113267523): LOW QUALITY PROTEIN: erythropoietin [K05437]
  IL10 (113242596): interleukin-10 [K05443]
  GAS6 (113247573): growth arrest-specific 6 [K05464]
  CX3CL1 (113252283): fractalkine [K05508]
  113260353: phospholipid-transporting ATPase ABCA1 isoform X2 [K05641]
  130543285: phospholipid-transporting ATPase ABCA1-like isoform X1 [K05641]
  PTPN6 (113257950): tyrosine-protein phosphatase non-receptor type 6 isoform X2 [K05697; EC 3.1.3.48]
  PTK2 (113248466): focal adhesion kinase 1 isoform X1 [K05725; EC 2.7.10.2]
  BCAR1 (113252495): breast cancer anti-estrogen resistance protein 1 isoform X2 [K05726]
  ATP2A2 (113266954): sarcoplasmic/endoplasmic reticulum calcium ATPase 2 isoform X1 [K05853; EC 7.2.2.10]
  ATP2A1 (113267625): sarcoplasmic/endoplasmic reticulum calcium ATPase 1 isoform X2 [K05853; EC 7.2.2.10]
  ATP2A3 (113269168): sarcoplasmic/endoplasmic reticulum calcium ATPase 3 isoform X1 [K05853; EC 7.2.2.10]
  CREB1 (113250525): cyclic AMP-responsive element-binding protein 1 isoform X1 [K05870]
  ADAM17 (113269710): disintegrin and metalloproteinase domain-containing protein 17 isoform X1 [K06059; EC 3.4.24.86]
  PLA2G15 (113252403): phospholipase A2 group XV isoform X1 [K06129; EC 3.1.1.5]
  CD36 (113259224): platelet glycoprotein 4 isoform X1 [K06259]
  CD47 (113250904): leukocyte surface antigen CD47 isoform X1 [K06266]
  PECAM1 (113265271): platelet endothelial cell adhesion molecule isoform X1 [K06471]
  ITGAV (113250684): integrin alpha-V isoform X3 [K06487]
  ITGB3 (113265309): integrin beta-3 isoform X1 [K06493]
  BSG (113242693): basigin [K06535]
  113249538: tyrosine-protein phosphatase non-receptor type substrate 1-like [K06551]
  113258254: signal-regulatory protein beta-1-like [K06551]
  SIRPA (113258419): tyrosine-protein phosphatase non-receptor type substrate 1 isoform X1 [K06551]
  113258420: signal-regulatory protein beta-1-like [K06551]
  113258421: signal-regulatory protein beta-1-like isoform X1 [K06551]
  ITGB5 (113252506): integrin beta-5 isoform X1 [K06588]
  ADAM10 (113269679): disintegrin and metalloproteinase domain-containing protein 10 [K06704; EC 3.4.24.81]
  113247259: sialic acid binding Ig-like lectin 10 [K06749]
  ADAM9 (113262079): disintegrin and metalloproteinase domain-containing protein 9 [K06834; EC 3.4.24.-]
  PTPN11 (113266983): tyrosine-protein phosphatase non-receptor type 11 [K07293; EC 3.1.3.48]
  113270688: tyrosine-protein phosphatase non-receptor type 11-like [K07293; EC 3.1.3.48]
  SLC2A1 (113254800): solute carrier family 2, facilitated glucose transporter member 1 [K07299]
  RAB14 (113266356): ras-related protein Rab-14 [K07881]
  RAB5A (113253888): ras-related protein Rab-5A [K07887]
  RAB5B (113256447): ras-related protein Rab-5B [K07888]
  RAB5C (113265429): ras-related protein Rab-5C [K07889]
  RAB7A (113257255): ras-related protein Rab-7a [K07897; EC 3.6.5.2]
  RAB7B (113242471): ras-related protein Rab-7b isoform X2 [K07898]
  RAB17 (113250294): ras-related protein Rab-17 [K07909]
  CALR (113247206): calreticulin [K08057]
  113244413: monocarboxylate transporter 1 [K08179]
  113244414: LOW QUALITY PROTEIN: monocarboxylate transporter 1-like [K08179]
  HIF1A (113242413): hypoxia-inducible factor 1-alpha [K08268]
  GPR132 (113267184): G protein-coupled receptor 132 [K08426]
  RXRA (113266584): retinoic acid receptor RXR-alpha isoform X5 [K08524]
  PPARG (113257185): peroxisome proliferator-activated receptor gamma isoform X1 [K08530]
  NR1H2 (113247267): oxysterols receptor LXR-beta isoform X1 [K08535]
  NR1H3 (113264967): oxysterols receptor LXR-alpha isoform X5 [K08536]
  CPT1A (113243994): carnitine O-palmitoyltransferase 1, liver isoform isoform X3 [K08765; EC 2.3.1.21]
  ARNT (113246207): aryl hydrocarbon receptor nuclear translocator isoform X1 [K09097]
  PBX1 (113268685): pre-B-cell leukemia transcription factor 1 isoform X1 [K09355]
  CEBPB (113258714): CCAAT/enhancer-binding protein beta [K10048]
  CH25H (113258967): cholesterol 25-hydroxylase [K10223; EC 1.14.99.38]
  SIRT1 (113259105): NAD-dependent protein deacetylase sirtuin-1 isoform X1 [K11411; EC 2.3.1.286]
  PTGS2 (113262761): prostaglandin G/H synthase 2 [K11987; EC 1.14.99.1]
  ELMO1 (113262812): engulfment and cell motility protein 1 isoform X1 [K12366]
  113259468: serine/threonine-protein kinase Sgk1 isoform X1 [K13302; EC 2.7.11.1]
  TGFB1 (113243540): transforming growth factor beta-1 proprotein isoform X1 [K13375]
  DOCK1 (113252052): dedicator of cytokinesis protein 1 isoform X1 [K13708]
  ATP8A2 (113251192): phospholipid-transporting ATPase IB [K14802; EC 7.6.2.1]
  113251194: phospholipid-transporting ATPase IB-like [K14802; EC 7.6.2.1]
  ATP8A1 (113262445): phospholipid-transporting ATPase IA isoform X3 [K14802; EC 7.6.2.1]
  PLA2G6 (113241785): 85/88 kDa calcium-independent phospholipase A2 isoform X1 [K16343; EC 3.1.1.4]
  THBS1 (113242050): thrombospondin-1 [K16857]
  MFGE8 (113263679): lactadherin isoform X2 [K17253]
  NFATC2 (113258729): nuclear factor of activated T-cells, cytoplasmic 2 isoform X1 [K17332]
  NFATC3 (113252399): nuclear factor of activated T-cells, cytoplasmic 3 isoform X1 [K17333]
  NFATC4 (113246078): nuclear factor of activated T-cells, cytoplasmic 4 isoform X1 [K17334]
  DNMT3A (113270642): DNA (cytosine-5)-methyltransferase 3A isoform X1 [K17398; EC 2.1.1.37]
  STAB2 (113256071): stabilin-2 [K19013]
  STAB1 (113256956): stabilin-1 [K19020]
  ANO5 (113265108): anoctamin-5 [K19480]
  ANO3 (113265098): anoctamin-3 [K19498]
  ANO4 (113256098): anoctamin-4 [K19499]
  ANO6 (113257709): anoctamin-6 [K19500]
  ANO7 (113247884): anoctamin-7 [K19501]
  ANO9 (113248789): anoctamin-9 [K19503]
  CPT1C (113243286): carnitine O-palmitoyltransferase 1, brain isoform [K19524; EC 2.3.1.21]
  AGER (113243764): advanced glycosylation end product-specific receptor isoform X1 [K19722]
  TGFBRAP1 (113267626): transforming growth factor-beta receptor-associated protein 1 [K20177]
  VPS8 (113254115): vacuolar protein sorting-associated protein 8 homolog isoform X1 [K20178]
  VPS11 (113259973): vacuolar protein sorting-associated protein 11 homolog isoform X1 [K20179]
  VPS16 (113258406): vacuolar protein sorting-associated protein 16 homolog [K20180]
  VPS18 (113242019): vacuolar protein sorting-associated protein 18 homolog [K20181]
  VPS33A (113266925): vacuolar protein sorting-associated protein 33A [K20182]
  VPS39 (113241992): vam6/Vps39-like protein isoform X1 [K20183]
  VPS41 (113258287): vacuolar protein sorting-associated protein 41 homolog isoform X2 [K20184]
  HAVCR1 (113264012): hepatitis A virus cellular receptor 1 isoform X1 [K20413]
  HAVCR2 (113264013): hepatitis A virus cellular receptor 2 isoform X1 [K20414]
  GULP1 (113250678): PTB domain-containing engulfment adapter protein 1 isoform X1 [K23285]
  SLC66A1 (113268585): lysosomal amino acid transporter 1 homolog isoform X1 [K23678]
  MEGF11 (113240879): multiple epidermal growth factor-like domains protein 11 [K24068]
  MEGF10 (113261672): multiple epidermal growth factor-like domains protein 10 [K24068]
  SCARF1 (113269120): scavenger receptor class F member 1 isoform X1 [K24318]
  XKR7 (113258197): XK-related protein 4/6/7 [K26811]
  XKR4 (113268130): XK-related protein 4/6/7 [K26811]
  XKR6 (113270032): XK-related protein 4/6/7 [K26811]
  XKR9 (113253064): XK-related protein 9 [K26814]
  ATP11C (113241878): phospholipid-transporting ATPase IG isoform X6 [K26934; EC 7.6.2.1]
  ATP11A (113247577): phospholipid-transporting ATPase IH isoform X3 [K26934; EC 7.6.2.1]
  ATP11B (113254601): phospholipid-transporting ATPase IF isoform X1 [K26934; EC 7.6.2.1]
  CDC50B (113242411): cell cycle control protein 50 [K26935]
  113250527: cell cycle control protein 50 [K26935]
  CDC50A (113261109): cell cycle control protein 50 [K26935]
  TIMD4 (113264011): T-cell immunoglobulin and mucin domain-containing protein 4 [K26936]

Name of this pathway: Efferocytosis - Ursus arctos (brown bear)
KEGG pathway uah04148
Class: Cellular Processes > Transport and catabolism
